Organism: Nocardioides zhouii. Proteins placed by automatic annotation (unreviewed entries).

Sub-pathway: S-adenosyl-L-methionine from L-methionine
Step 1 of 1: methionine adenosyltransferase (EC 2.5.1.6). Genes: metK (EUA94_20065, A0A4Q2SM89)
  L-methionine + ATP + H2O = S-adenosyl-L-methionine + phosphate + diphosphate [RHEA:21080]

Pathway: S-adenosyl-L-methionine biosynthesis (amino-acid biosynthesis) in Nocardioides zhouii.
